A KEGG organism pathway
Organism: Dietzia psychralcaliphila (Prokaryotes > Bacteria > Actinomycetota > Dietzia)
The steps and any description are KEGG's general ones. This genome's genes are matched to them by orthology.

Reaction sequence 1
1. D-Fructose 6-phosphate <=> D-Mannose 6-phosphate. D-Mannose 6-phosphate <=> D-Fructose 6-phosphate (R00772, EC 5.3.1.8). Catalysed by mannose-6-phosphate isomerase: A6048_04645.
2. D-Mannose 6-phosphate <=> D-Mannose 1-phosphate (R01818, EC 5.4.2.8). Catalysed by phosphomannomutase: A6048_04495, manB (A6048_04635).
3. D-Mannose 1-phosphate => GDP-mannose. GTP + D-Mannose 1-phosphate <=> Diphosphate + GDP-mannose (R00885, EC 2.7.7.13). Catalysed by mannose-1-phosphate guanylyltransferase: A6048_04605.

Further reactions
D-Fructose 6-phosphate => D-Fructose 1,6-bisphosphate. ATP + D-Fructose 6-phosphate <=> ADP + D-Fructose 1,6-bisphosphate (R00756, EC 2.7.1.11). Catalysed by ATP-dependent phosphofructokinase / diphosphate-dependent phosphofructokinase: A6048_09690.
D-Fructose 1,6-bisphosphate => D-Fructose 6-phosphate. D-Fructose 1,6-bisphosphate + H2O <=> D-Fructose 6-phosphate + Orthophosphate (R00762, EC 3.1.3.11). Catalysed by fructose-1,6-bisphosphatase II: glpX (A6048_10510).
D-Fructose 6-phosphate <=> D-Fructose 1,6-bisphosphate. Diphosphate + D-Fructose 6-phosphate <=> Orthophosphate + D-Fructose 1,6-bisphosphate (R00764, EC 2.7.1.90). Catalysed by ATP-dependent phosphofructokinase / diphosphate-dependent phosphofructokinase: A6048_09690.
D-Fructose 1,6-bisphosphate <=> D-Glyceraldehyde 3-phosphate. D-Fructose 1,6-bisphosphate <=> Glycerone phosphate + D-Glyceraldehyde 3-phosphate (R01068, EC 4.1.2.13). Catalysed by fructose-bisphosphate aldolase, class II: A6048_14965.
D-Glyceraldehyde 3-phosphate <=> Glycerone phosphate (R01015, EC 5.3.1.1). Catalysed by triosephosphate isomerase (TIM): A6048_08530.
D-Fructose 1-phosphate <=> Glycerone phosphate + D-Glyceraldehyde (R02568, EC 4.1.2.13). Catalysed by fructose-bisphosphate aldolase, class II: A6048_14965.
D-Fructose 1-phosphate => D-Fructose 1,6-bisphosphate. ATP + D-Fructose 1-phosphate <=> ADP + D-Fructose 1,6-bisphosphate (R13203, EC 2.7.1.56). Catalysed by 1-phosphofructokinase: A6048_16905.
D-Fructose => D-Fructose 1-phosphate. Protein N(pi)-phospho-L-histidine + D-Fructose <=> Protein histidine + D-Fructose 1-phosphate (R03232, EC 2.7.1.202). Catalysed by fructose PTS system EIIBC or EIIC component: A6048_16910.
L-Fuculose 1-phosphate => (S)-Lactaldehyde + Glycerone phosphate. L-Fuculose 1-phosphate <=> Glycerone phosphate + (S)-Lactaldehyde (R02262, EC 4.1.2.17). Catalysed by L-fuculose-phosphate aldolase: A6048_13235.
D-Allose 6-phosphate <=> D-Allulose 6-phosphate (R09030, EC 5.3.1.6). Catalysed by ribose 5-phosphate isomerase B: A6048_05450.

This pathway is Fructose and mannose metabolism - Dietzia psychralcaliphila.
KEGG pathway dpc00051
Class: Metabolism > Carbohydrate metabolism

Modules complete in this genome
GDP-Man biosynthesis, Fru-6P => GDP-Man (M01000)
